A KEGG organism pathway
Organism: Helicobacter mustelae (Prokaryotes > Bacteria > Campylobacterota > Helicobacter)
Derived from the reference map by orthology, which does not show that the pathway is active here.

## Reactions
  L-Tyrosine <=> 3-(4-Hydroxyphenyl)pyruvate. L-Tyrosine + 2-Oxoglutarate <=> 3-(4-Hydroxyphenyl)pyruvate + L-Glutamate (R00734, EC 2.6.1.1, 2.6.1.9). Catalysed by aspartate aminotransferase: aspB (HMU07490); histidinol-phosphate aminotransferase: hisC (HMU11880).

Name of this pathway: Tyrosine metabolism - Helicobacter mustelae
KEGG pathway hms00350
Class: Metabolism > Amino acid metabolism
